Pathway: Nonribosomal peptide structures - Edwardsiella anguillarum
KEGG pathway ete01054
Organism: Edwardsiella anguillarum (Prokaryotes > Bacteria > Enterobacteria > Edwardsiella)
Genes are placed on KEGG's reference pathway by orthology. The organism may not use every step.
Class: Metabolism > Metabolism of terpenoids and polyketides

Genes
* ETEE_2862: Aspartate racemase [K01779; EC 5.1.1.13]

Compounds on the reference map, across all species
L-Serine; Viomycin; Bleomycin B2; Microcystin LR; Gramicidin S; Pristinamycin IA; Mycosubtilin; Tyrocidine; Fengycin; Surfactin; Lichenysin D; Iturin A; Bacillomycin D; Syringomycin; Bacitracin A; Aminomalonyl-[acp]; Colibactin
